A KEGG organism pathway
Organism: Strix uralensis (Ural owl) (Eukaryotes > Animals > Birds > Strigiformes)
Projected from a reference pathway through KEGG orthologs, so not all of it need apply to this organism.
Only part of this genome's gene assignments is listed here.

[Reactions]
* beta-Carotene => Retinal. beta-Carotene + Oxygen <=> 2 Retinal (R00032, EC 1.13.11.63). Catalysed by beta-carotene 15,15'-dioxygenase: BCO1 (141948605).
* Retinal => Retinoate. Retinal + NAD+ + H2O <=> Retinoate + NADH + H+ (R02123, EC 1.2.1.36). Catalysed by retinal dehydrogenase: ALDH1A1 (141938066), ALDH1A2 (141948262), ALDH1A3 (141948359).
* Retinoate => all-trans-Retinoyl-beta-glucuronide. Retinoate + UDP-glucuronate <=> all-trans-Retinoyl-beta-glucuronide + UDP (R02902, EC 2.4.1.17). Catalysed by glucuronosyltransferase: 141942873.
* Retinoate => all-trans-18-Hydroxyretinoic acid. Retinoate + [Reduced NADPH---hemoprotein reductase] + Oxygen <=> all-trans-18-Hydroxyretinoic acid + [Oxidized NADPH---hemoprotein reductase] + H2O (R08390, EC 1.14.14.1, 1.14.14.-). Catalysed by cytochrome P450 family 3 subfamily A: 141950780; cytochrome P450 family 26 subfamily A: CYP26A1 (141945643); cytochrome P450 family 26 subfamily B: CYP26B1 (141942354); cytochrome P450 family 26 subfamily C: CYP26C1 (141945644).
* Retinoate => all-trans-5,6-Epoxyretinoic acid. Retinoate + NADPH + H+ + Oxygen <=> all-trans-5,6-Epoxyretinoic acid + NADP+ + H2O (R08391, EC 1.14.14.1). Catalysed by cytochrome P450 family 3 subfamily A: 141950780.
* Retinoate => all-trans-4-Hydroxyretinoic acid. Retinoate + [Reduced NADPH---hemoprotein reductase] + Oxygen <=> all-trans-4-Hydroxyretinoic acid + [Oxidized NADPH---hemoprotein reductase] + H2O (R08392, EC 1.14.14.1, 1.14.14.-). Catalysed by cytochrome P450 family 3 subfamily A: 141950780; cytochrome P450 family 26 subfamily A: CYP26A1; cytochrome P450 family 26 subfamily B: CYP26B1; cytochrome P450 family 26 subfamily C: CYP26C1.
* Retinal => Retinoate. Retinal + Oxygen + H2O <=> Retinoate + Hydrogen peroxide (R02125, EC 1.2.3.1). Catalysed by aldehyde oxidase: AOX1 (141945155).
* 11-cis-Retinal <=> 11-cis-Retinol. 11-cis-Retinol + NAD+ <=> 11-cis-Retinal + NADH + H+ (R03048, EC 1.1.1.-). Catalysed by retinol dehydrogenase 10: RDH10 (141949381).
* 11-cis-Retinol => 11-cis-Retinyl palmitate. Palmitoylphosphatidylcholine + 11-cis-Retinol <=> 11-cis-Retinyl palmitate + 2-Acyl-sn-glycero-3-phosphocholine (R08389, EC 2.3.1.135). Catalysed by phosphatidylcholine-retinol O-acyltransferase: LRAT (141942736).
* 11-cis-Retinal <=> 11-cis-Retinol. 11-cis-Retinol + NADP+ <=> 11-cis-Retinal + NADPH + H+ (R08380, EC 1.1.1.-). Catalysed by retinol dehydrogenase 10: RDH10.
* 9-cis-Retinal => 9-cis-Retinoic acid. 9-cis-Retinal + Oxygen + H2O <=> 9-cis-Retinoic acid + Hydrogen peroxide (R08384, EC 1.2.3.1). Catalysed by aldehyde oxidase: AOX1.
* 9-cis-Retinal => 9-cis-Retinoic acid. 9-cis-Retinal + NAD+ + H2O <=> 9-cis-Retinoic acid + NADH + H+ (R08385, EC 1.2.1.36). Catalysed by retinal dehydrogenase: ALDH1A1, ALDH1A2, ALDH1A3.
* Retinol <=> Retinal. Retinol + NAD+ <=> Retinal + NADH + H+ (R02124, EC 1.1.1.1, 1.1.1.105). Catalysed by S-(hydroxymethyl)glutathione dehydrogenase / alcohol dehydrogenase: 141942806; alcohol dehydrogenase 1/7: 141942153; dehydrogenase/reductase SDR family member 7C: DHRS7C (141952030).
* Retinyl ester => Retinol. Retinyl palmitate + H2O <=> Retinol + Hexadecanoic acid (R02368, EC 3.1.1.-). Catalysed by patatin-like phospholipase domain-containing protein 4: PNPLA4 (141939330).
* Retinol <=> Retinal. Retinol + NADP+ <=> Retinal + NADPH + H+ (R08379, EC 1.1.1.300, 1.1.1.-). Catalysed by short-chain dehydrogenase/reductase 3: DHRS3 (141953959); retinol dehydrogenase 8: 141946546; retinol dehydrogenase 10: RDH10.
* Retinol => Retinyl ester. Phosphatidylcholine + Retinol <=> 2-Acyl-sn-glycero-3-phosphocholine + Retinyl ester (R08387, EC 2.3.1.135). Catalysed by phosphatidylcholine-retinol O-acyltransferase: LRAT.
* Retinyl ester => 11-cis-Retinol. Retinyl ester + H2O <=> 11-cis-Retinol + Fatty acid (R08388, EC 3.1.1.64). Catalysed by retinoid isomerohydrolase / lutein isomerase: RPE65 (141946282).
* Retinol => all-trans-3,4-Didehydroretinol. Retinol + 2 Reduced adrenal ferredoxin + 2 H+ + Oxygen <=> all-trans-3,4-Didehydroretinol + 2 Oxidized adrenal ferredoxin + 2 H2O (R11952, EC 1.14.19.53). Catalysed by all-trans-retinol 3,4-desaturase: CYP27C1 (141944989).

Name of this pathway: Retinol metabolism - Strix uralensis (Ural owl)
KEGG pathway sura00830
Class: Metabolism > Metabolism of cofactors and vitamins
